Coenzyme metabolism > tetrapyrrol biosynthesis > protoporphyrin IX formation > protoporphyrinogen IX oxidase
Solanum lycopersicum, MapMan bin assignment (PLAZA 5.0)

Identifier: 7.12.4.3
Parent bin: Coenzyme metabolism > tetrapyrrol biosynthesis > protoporphyrin IX formation

Genes assigned to this bin (1):
- LOC101259974 (protoporphyrinogen oxidase)
